Organism: Helianthus annuus
Source: MapMan bin assignment (PLAZA 5.0)

Component SCD1 (1):
HanXRQChr17g0558431

Component SCD2 (3):
HanXRQChr12g0379631, HanXRQChr02g0034241, HanXRQChr10g0288531

MapMan bin: Vesicle trafficking > exocytic trafficking > exocytosis regulation > Exocyst-associated SCD complex
Identifier: 22.5.2.1
Parent bin: Vesicle trafficking > exocytic trafficking > exocytosis regulation
Child terms with annotated genes: Vesicle trafficking > exocytic trafficking > exocytosis regulation > Exocyst-associated SCD complex > component SCD1 (1); Vesicle trafficking > exocytic trafficking > exocytosis regulation > Exocyst-associated SCD complex > component SCD2 (3)
